MapMan bin: Solute transport > carrier-mediated transport > MOP superfamily > lipid-linked oligosaccharide transporter (RFT)
Species: Manihot esculenta
Database: MapMan bin assignment (MapMan store resource 540)
Identifier: 24.2.4.2
Parent bin: Solute transport > carrier-mediated transport > MOP superfamily

Genes assigned to this bin (2):
- LOC110599872 (protein RFT1 homolog)
- manes.06g133200
